# Coenzyme metabolism > iron-sulfur cluster assembly machinery > mitochondrial ISC system > transfer phase > chaperone (HSCB)

Organism: Acer truncatum
Source: MapMan bin assignment (PLAZA 5.0)

Genes assigned to this bin (2):
- Atru.BG.165.p
- Atru.chr8.1300

Identifier: 7.11.2.2.6
Parent bin: Coenzyme metabolism > iron-sulfur cluster assembly machinery > mitochondrial ISC system > transfer phase
